A KEGG organism pathway
Organism: Christensenella minuta (Prokaryotes > Bacteria > Clostridia > Christensenella)
Derived from the reference map by orthology, which does not show that the pathway is active here.

[Reactions]
  D-Mannose => D-Mannose 6-phosphate. ATP + D-Mannose <=> ADP + D-Mannose 6-phosphate (R01326, EC 2.7.1.1). Catalysed by hexokinase: B1H56_02580.
  D-Fructose 6-phosphate <=> D-Mannose 6-phosphate. D-Mannose 6-phosphate <=> D-Fructose 6-phosphate (R00772, EC 5.3.1.8). Catalysed by mannose-6-phosphate isomerase: B1H56_13785.
  D-Fructose => D-Fructose 6-phosphate. ATP + D-Fructose <=> ADP + D-Fructose 6-phosphate (R00760, EC 2.7.1.1, 2.7.1.4). Catalysed by hexokinase: B1H56_02580; fructokinase: B1H56_01825.
  D-Fructose 6-phosphate => D-Fructose 1,6-bisphosphate. ATP + D-Fructose 6-phosphate <=> ADP + D-Fructose 1,6-bisphosphate (R00756, EC 2.7.1.11). Catalysed by 6-phosphofructokinase 1: pfkA (B1H56_07930); ATP-dependent phosphofructokinase / diphosphate-dependent phosphofructokinase: B1H56_02545.
  D-Fructose 1,6-bisphosphate => D-Fructose 6-phosphate. D-Fructose 1,6-bisphosphate + H2O <=> D-Fructose 6-phosphate + Orthophosphate (R00762, EC 3.1.3.11). Catalysed by fructose-1,6-bisphosphatase III: B1H56_12605.
  D-Fructose 6-phosphate <=> D-Fructose 1,6-bisphosphate. Diphosphate + D-Fructose 6-phosphate <=> Orthophosphate + D-Fructose 1,6-bisphosphate (R00764, EC 2.7.1.90). Catalysed by ATP-dependent phosphofructokinase / diphosphate-dependent phosphofructokinase: B1H56_02545.
  D-Fructose 1,6-bisphosphate <=> D-Glyceraldehyde 3-phosphate. D-Fructose 1,6-bisphosphate <=> Glycerone phosphate + D-Glyceraldehyde 3-phosphate (R01068, EC 4.1.2.13). Catalysed by fructose-bisphosphate aldolase, class II: fba (B1H56_00960), B1H56_05180, B1H56_06330, B1H56_08575, B1H56_11715.
  D-Glyceraldehyde 3-phosphate <=> Glycerone phosphate (R01015, EC 5.3.1.1). Catalysed by triosephosphate isomerase (TIM): B1H56_08040, B1H56_14070.
  D-Fructose => D-Fructose 1-phosphate. ATP + D-Fructose <=> ADP + D-Fructose 1-phosphate (R00866, EC 2.7.1.3). Catalysed by ketohexokinase: B1H56_08570.
  D-Fructose 1-phosphate <=> Glycerone phosphate + D-Glyceraldehyde (R02568, EC 4.1.2.13). Catalysed by fructose-bisphosphate aldolase, class II: fba, B1H56_05180, B1H56_06330, B1H56_08575, B1H56_11715.
  D-Fructose 1-phosphate => D-Fructose 1,6-bisphosphate. ATP + D-Fructose 1-phosphate <=> ADP + D-Fructose 1,6-bisphosphate (R13203, EC 2.7.1.56). Catalysed by 1-phosphofructokinase: B1H56_03105, pfkB (B1H56_12650).
  L-Rhamnose <=> L-Rhamnulose (R02437, EC 5.3.1.14). Catalysed by L-rhamnose isomerase: B1H56_07205, B1H56_08610.
  L-Rhamnulose => L-Rhamnulose 1-phosphate. ATP + L-Rhamnulose <=> ADP + L-Rhamnulose 1-phosphate (R03014, EC 2.7.1.5). Catalysed by rhamnulokinase: B1H56_03115, B1H56_07200, B1H56_07415, B1H56_09465, B1H56_11985.
  D-Sorbitol <=> D-Fructose. D-Sorbitol + NAD+ <=> D-Fructose + NADH + H+ (R00875, EC 1.1.1.14). Catalysed by L-iditol 2-dehydrogenase: B1H56_01535, B1H56_03040, B1H56_07575, B1H56_08580, B1H56_09270, B1H56_09275, B1H56_11710.
  alpha-D-Glucose <=> D-Fructose (R00878, EC 5.3.1.5). Catalysed by xylose isomerase: B1H56_00455, B1H56_02645, B1H56_11735.
  Sorbitol 6-phosphate <=> Sorbose 1-phosphate. Sorbitol 6-phosphate + NADP+ <=> Sorbose 1-phosphate + NADPH + H+ (R03234, EC 1.1.1.-). Catalysed by L-sorbose 1-phosphate reductase: B1H56_06295, B1H56_12315.
  Sorbitol 6-phosphate <=> D-Fructose 6-phosphate. Sorbitol 6-phosphate + NAD+ <=> D-Fructose 6-phosphate + NADH + H+ (R07133, EC 1.1.1.140). Catalysed by sorbitol-6-phosphate 2-dehydrogenase: B1H56_06370.
  L-Fucose <=> L-Fuculose (R03163, EC 5.3.1.25, 5.3.1.3). Catalysed by L-fucose/D-arabinose isomerase: B1H56_07305.
  L-Fuculose 1-phosphate => (S)-Lactaldehyde + Glycerone phosphate. L-Fuculose 1-phosphate <=> Glycerone phosphate + (S)-Lactaldehyde (R02262, EC 4.1.2.17). Catalysed by L-fuculose-phosphate aldolase: B1H56_02710, B1H56_03110, B1H56_07420, B1H56_07460.
  D-Allose => D-Allose 6-phosphate. ATP + D-Allose <=> ADP + D-Allose 6-phosphate (R03576, EC 2.7.1.55). Catalysed by allose kinase: B1H56_08550.
  D-Allose 6-phosphate <=> D-Allulose 6-phosphate (R09030, EC 5.3.1.6). Catalysed by ribose 5-phosphate isomerase B: rpiB (B1H56_00190).
  alpha-L-Fucopyranose <=> beta-L-Fucopyranose (R10764, EC 5.1.3.29). Catalysed by L-fucose mutarotase: B1H56_05455.
  D-Mannitol 1-phosphate <=> D-Fructose 6-phosphate. D-Mannitol 1-phosphate + NAD+ <=> D-Fructose 6-phosphate + NADH + H+ (R00758, EC 1.1.1.17). Catalysed by mannitol-1-phosphate 5-dehydrogenase: B1H56_11740.

This pathway is Fructose and mannose metabolism - Christensenella minuta.
KEGG pathway cmiu00051
Class: Metabolism > Carbohydrate metabolism
